Photosynthesis > photorespiration > aminotransferase activities > glutamate-glyoxylate transaminase
Oryza alta, MapMan bin assignment (PLAZA 5.0)

Identifier: 1.3.3.1
Parent bin: Photosynthesis > photorespiration > aminotransferase activities

Genes assigned to this bin (2):
- GWHGAZTO041716
- GWHGAZTO089441
